One subsystem of EMBL GEMs Mycobacterium interjectum type strain ATCC 51457, a genome-scale metabolic model of Mycobacterium interjectum type strain ATCC 51457: 11 reactions and 16 genes.
The model file names no subsystems; reactions are grouped by the subsystem or pathway that their identifiers have in BiGG, VMH, KEGG or MetaCyc, so a group may be only a fragment of its pathway.

- CoA + S Succinyldihydrolipoamide => Succinyl-CoA + Dihydrolipoamide in the cytosol. Oxoglutarate dehydrogenase (dihydrolipoamide S-succinyltransferase) (EC 2.3.1.61), encoded by WP_084454209.1.
- ATP + CoA + Succinate <=> ADP + Phosphate + Succinyl-CoA in the cytosol. Succinyl-CoA synthetase (ADP-forming) (EC 6.2.1.5), encoded by WP_066915447.1 and WP_066915449.1.
- Fumarate + Menaquinol 8 => Menaquinone 8 + Succinate in the cytosol. Fumarate reductase, encoded by (WP_066907964.1 and WP_066907967.1 and WP_066907970.1 and WP_084453892.1) or (WP_066907967.1 and WP_066907970.1 and WP_066917442.1 and WP_084453892.1).
- 2-Demethylmenaquinol 8 + Fumarate => 2-Demethylmenaquinone 8 + Succinate in the cytosol. Fumarate reductase (EC 1.3.99.1), encoded by (WP_066907964.1 and WP_066907967.1 and WP_066907970.1 and WP_084453892.1) or (WP_066907967.1 and WP_066907970.1 and WP_066917442.1 and WP_084453892.1).
- Fumarate + H2O <=> L-Malate in the cytosol. Fumarase (EC 4.2.1.2), encoded by WP_066915127.1.
- L-Malate + NAD+ <=> H+ + NADH + Oxaloacetate in the cytosol. Malate dehydrogenase (EC 1.1.1.37), encoded by WP_066914771.1.
- Acetyl-CoA + H2O + Oxaloacetate => Citrate + CoA + H+ in the cytosol. Citrate synthase (EC 2.3.3.3), encoded by WP_066915556.1.
- Citrate <=> Isocitrate in the cytosol. Aconitase (EC 4.2.1.3), encoded by WP_066910687.1.
- Isocitrate + NADP+ <=> 2-Oxoglutarate + CO2 + NADPH in the cytosol. Isocitrate dehydrogenase (NADP) (EC 1.1.1.42), encoded by WP_066907915.1 or WP_066907920.1.
- Citrate => Acetate + Oxaloacetate in the cytosol. Citrate lyase (EC 4.1.3.6), encoded by WP_096866096.1.
- FADH2 + Fumarate => FAD + Succinate in the cytosol. Succinate dehydrogenase (EC 1.3.5.1), encoded by WP_066907884.1 or (WP_066907964.1 and WP_066907967.1 and WP_066907970.1 and WP_084453892.1) or (WP_066907967.1 and WP_066907970.1 and WP_066917442.1 and WP_084453892.1).

Genes: WP_066910687.1, WP_084454209.1, WP_096866096.1, WP_066915556.1, WP_066907964.1, WP_066907967.1, WP_066907970.1, WP_084453892.1, WP_066917442.1, WP_066915127.1, WP_066907915.1, WP_066907920.1, WP_066914771.1, WP_066907884.1, WP_066915447.1, WP_066915449.1

Subsystem: Citric Acid Cycle